Organism: Caballeronia glebae. Proteins placed by automatic annotation (unreviewed entries).

Sub-pathway: alpha-ribazole from 5,6-dimethylbenzimidazole
Step 1 of 2: nicotinate-nucleotide--dimethylbenzimidazole phosphoribosyltransferase (EC 2.4.2.21). Genes: cobT (AWB82_05348, A0A158CGM2)
  5,6-dimethylbenzimidazole + nicotinate beta-D-ribonucleotide = alpha-ribazole 5'-phosphate + nicotinate + H(+) [RHEA:11196]

Pathway: alpha-ribazole biosynthesis (nucleoside biosynthesis) in Caballeronia glebae.
